Valine, leucine and isoleucine biosynthesis - Aneurinibacillus soli
KEGG pathway asoc00290
Organism: Aneurinibacillus soli (Prokaryotes > Bacteria > Bacilli > Aneurinibacillus)
Genes are placed on KEGG's reference pathway by orthology. The organism may not use every step.
Class: Metabolism > Amino acid metabolism

Valine/isoleucine biosynthesis, pyruvate => valine / 2-oxobutanoate => isoleucine (module M00019, complete in this genome):
1. Pyruvate => (S)-2-Acetolactate. (S)-2-Acetolactate + CO2 <=> 2 Pyruvate (R00226, EC 2.2.1.6). Catalysed by acetolactate synthase I/II/III large subunit: ilvB (CB4_01065), alsS (CB4_02669); acetolactate synthase I/III small subunit: ilvH (CB4_01066).
2. (S)-2-Acetolactate <=> 3-Hydroxy-3-methyl-2-oxobutanoic acid (R05071, EC 1.1.1.86). Catalysed by ketol-acid reductoisomerase: ilvC (CB4_01067).
3. 3-Hydroxy-3-methyl-2-oxobutanoic acid <=> (R)-2,3-Dihydroxy-3-methylbutanoate. (R)-2,3-Dihydroxy-3-methylbutanoate + NADP+ <=> 3-Hydroxy-3-methyl-2-oxobutanoic acid + NADPH + H+ (R04440, EC 1.1.1.86). Catalysed by ketol-acid reductoisomerase: ilvC.
- Alternative to steps 2-3: (S)-2-Acetolactate => (R)-2,3-Dihydroxy-3-methylbutanoate. (R)-2,3-Dihydroxy-3-methylbutanoate + NADP+ <=> (S)-2-Acetolactate + NADPH + H+ (R04439, EC 1.1.1.86). Catalysed by ketol-acid reductoisomerase: ilvC.
4. (R)-2,3-Dihydroxy-3-methylbutanoate => 3-Methyl-2-oxobutanoic acid. (R)-2,3-Dihydroxy-3-methylbutanoate <=> 3-Methyl-2-oxobutanoic acid + H2O (R04441, EC 4.2.1.9). Catalysed by dihydroxy-acid dehydratase: ilvD (CB4_03579).
5. 3-Methyl-2-oxobutanoic acid => L-Valine. L-Valine + 2-Oxoglutarate <=> 3-Methyl-2-oxobutanoic acid + L-Glutamate (R01214, EC 2.6.1.42). Catalysed by branched-chain amino acid aminotransferase: ilvK (CB4_02504).
6. New starting compound: 2-Oxobutanoate => (S)-2-Aceto-2-hydroxybutanoate. Pyruvate + 2-Oxobutanoate <=> (S)-2-Aceto-2-hydroxybutanoate + CO2 (R08648, EC 2.2.1.6). Catalysed by acetolactate synthase I/II/III large subunit: ilvB, alsS; acetolactate synthase I/III small subunit: ilvH.
7. (S)-2-Aceto-2-hydroxybutanoate <=> (R)-3-Hydroxy-3-methyl-2-oxopentanoate (R05069, EC 1.1.1.86). Catalysed by ketol-acid reductoisomerase: ilvC.
8. (R)-3-Hydroxy-3-methyl-2-oxopentanoate <=> (R)-2,3-Dihydroxy-3-methylpentanoate. (R)-2,3-Dihydroxy-3-methylpentanoate + NADP+ <=> (R)-3-Hydroxy-3-methyl-2-oxopentanoate + NADPH + H+ (R05068, EC 1.1.1.86). Catalysed by ketol-acid reductoisomerase: ilvC.
9. (R)-2,3-Dihydroxy-3-methylpentanoate => (S)-3-Methyl-2-oxopentanoic acid. (R)-2,3-Dihydroxy-3-methylpentanoate <=> (S)-3-Methyl-2-oxopentanoic acid + H2O (R05070, EC 4.2.1.9). Catalysed by dihydroxy-acid dehydratase: ilvD.
10. (S)-3-Methyl-2-oxopentanoic acid => L-Isoleucine. L-Isoleucine + 2-Oxoglutarate <=> (S)-3-Methyl-2-oxopentanoic acid + L-Glutamate (R02199, EC 2.6.1.42). Catalysed by branched-chain amino acid aminotransferase: ilvK.

Leucine biosynthesis, 2-oxoisovalerate => 2-oxoisocaproate (module M00432, complete in this genome):
1. 3-Methyl-2-oxobutanoic acid + Acetyl-CoA => alpha-Isopropylmalate. alpha-Isopropylmalate + CoA <=> Acetyl-CoA + 3-Methyl-2-oxobutanoic acid + H2O (R01213, EC 2.3.3.13). Catalysed by 2-isopropylmalate synthase: leuA_2 (CB4_03611), leuA_1 (CB4_01068).
2. alpha-Isopropylmalate <=> (2R,3S)-3-Isopropylmalate. alpha-Isopropylmalate <=> 2-Isopropylmaleate + H2O (R03968, EC 4.2.1.33). Catalysed by 3-isopropylmalate/(R)-2-methylmalate dehydratase large subunit: leuC (CB4_02176); 3-isopropylmalate/(R)-2-methylmalate dehydratase small subunit: leuD1 (CB4_02175). Then: (2R,3S)-3-Isopropylmalate <=> 2-Isopropylmaleate + H2O (R04001, EC 4.2.1.33). Catalysed by 3-isopropylmalate/(R)-2-methylmalate dehydratase large subunit: leuC; 3-isopropylmalate/(R)-2-methylmalate dehydratase small subunit: leuD1.
3. (2R,3S)-3-Isopropylmalate => 4-Methyl-2-oxopentanoate. (2R,3S)-3-Isopropylmalate + NAD+ <=> (2S)-2-Isopropyl-3-oxosuccinate + NADH + H+ (R04426, EC 1.1.1.85). Catalysed by 3-isopropylmalate dehydrogenase: leuB (CB4_01069). Then: 4-Methyl-2-oxopentanoate + CO2 <=> (2S)-2-Isopropyl-3-oxosuccinate (R01652). Non-enzymatic.

Isoleucine biosynthesis, pyruvate => 2-oxobutanoate (module M00535, partly present):
1. Pyruvate => (R)-2-Methylmalate. Reaction R07399. No gene is listed for this step.
2. (R)-2-Methylmalate => 2-Methylmaleate. (R)-2-Methylmalate <=> 2-Methylmaleate + H2O (R03896, EC 4.2.1.35). Catalysed by 3-isopropylmalate/(R)-2-methylmalate dehydratase large subunit: leuC; 3-isopropylmalate/(R)-2-methylmalate dehydratase small subunit: leuD1.
3. 2-Methylmaleate => D-erythro-3-Methylmalate. 2-Methylmaleate + H2O <=> D-erythro-3-Methylmalate (R03898, EC 4.2.1.35). Catalysed by 3-isopropylmalate/(R)-2-methylmalate dehydratase large subunit: leuC; 3-isopropylmalate/(R)-2-methylmalate dehydratase small subunit: leuD1.
4. D-erythro-3-Methylmalate => 2-Oxobutanoate. 2-Oxobutanoate + CO2 + NADH + H+ <=> D-erythro-3-Methylmalate + NAD+ (R00994, EC 1.1.1.85). Catalysed by 3-isopropylmalate dehydrogenase: leuB.

Further reactions:
- L-Threonine => 2-Oxobutanoate. L-Threonine <=> 2-Oxobutanoate + Ammonia (R00996, EC 4.3.1.19). Catalysed by threonine dehydratase: ilvA (CB4_00083), tdcB (CB4_02244).
- 3-Methyl-2-oxobutanoic acid => L-Valine. L-Valine + H2O + NAD+ <=> 3-Methyl-2-oxobutanoic acid + Ammonia + NADH + H+ (R01434, EC 1.4.1.9). Catalysed by leucine dehydrogenase: ldh (CB4_03319).
- (S)-3-Methyl-2-oxopentanoic acid => L-Isoleucine. L-Isoleucine + NAD+ + H2O <=> (S)-3-Methyl-2-oxopentanoic acid + Ammonia + NADH + H+ (R02196, EC 1.4.1.9). Catalysed by leucine dehydrogenase: ldh.
- L-Leucine <=> 4-Methyl-2-oxopentanoate. L-Leucine + H2O + NAD+ <=> 4-Methyl-2-oxopentanoate + Ammonia + NADH + H+ (R01088, EC 1.4.1.9). Catalysed by leucine dehydrogenase: ldh.
- L-Leucine <=> 4-Methyl-2-oxopentanoate. L-Leucine + 2-Oxoglutarate <=> 4-Methyl-2-oxopentanoate + L-Glutamate (R01090, EC 2.6.1.42). Catalysed by branched-chain amino acid aminotransferase: ilvK.

Modules complete in this genome:
- Valine/isoleucine biosynthesis, pyruvate => valine / 2-oxobutanoate => isoleucine (M00019)
- Isoleucine biosynthesis, threonine => 2-oxobutanoate => isoleucine (M00570)
- Leucine biosynthesis, 2-oxoisovalerate => 2-oxoisocaproate (M00432)
